Pathway: ABC transporters - Acinetobacter gyllenbergii
KEGG pathway agyl02010
Organism: Acinetobacter gyllenbergii (Prokaryotes > Bacteria > other Gammaproteobacteria > Acinetobacter)
Projected from a reference pathway through KEGG orthologs, so not all of it need apply to this organism.
Class: Environmental Information Processing > Membrane transport

## Interactions and regulation (reference wiring, genes placed by orthology)
* Sulfate/Thiosulfate is linked to the complex of FPL18_00630 [cysA] + cysW + cysT + FPL18_00610 [cysP] (relation type not given).
* Orthophosphate is linked to the complex of FPL18_12240 [pstB] + pstA + pstC + FPL18_12225 [pstS] (relation type not given).
* Capsular polysaccharide is linked to the complex of FPL18_06425 [kpsM] + FPL18_06420 [kpsT] + FPL18_06415 [kpsE] (relation type not given).
* Taurine is linked to the complex of FPL18_01105 [tauB] + tauC + tauA (relation type not given).
* Alkanesulfonate is linked to the complex of FPL18_01170 [ssuB]/FPL18_06740 [ssuB]/FPL18_18715 [ssuB] + ssuC group (ssuC, FPL18_01165 [ssuC], FPL18_18315 [ssuC], FPL18_18750 [ssuC], FPL18_18755 [ssuC]) + FPL18_01160 [ssuA] group (FPL18_01160 [ssuA], FPL18_06720 [ssuA], FPL18_06725 [ssuA], FPL18_18310 [ssuA], FPL18_18765 [ssuA]) (relation type not given).
* L-Glutamate/L-Aspartate is linked to the complex of FPL18_11115 [gltL] + FPL18_11125 [gltJ] + FPL18_11120 [gltK] + FPL18_11130 [gltI] (relation type not given).
* Molybdate is linked to the complex of FPL18_01195 [modC] + modB + modA/FPL18_01895 [modA] (relation type not given).
* Lipoprotein is linked to the complex of lolD + FPL18_00890 [lolC_E_F]/FPL18_00900 [lolC_E_F] (relation type not given).
* Lipopolysaccharide is linked to the complex of lptB + lptG + lptF (relation type not given).
* D-Methionine is linked to the complex of FPL18_00450 [metN]/FPL18_14590 [metN] + FPL18_00455 [metI]/FPL18_14585 [metI] + FPL18_00445 [metQ]/FPL18_14595 [metQ] (relation type not given).
* Urea is linked to the complex of urtE + urtD + urtC + urtB + urtA (relation type not given).
* Phospholipid is linked to the complex of FPL18_09010 [mlaF] + mlaE + FPL18_09025 [mlaC] + FPL18_09020 [mlaD] + FPL18_09030 [mlaB] (relation type not given).
* Adenosine/Inosine/Uridine is linked to the complex of FPL18_05990 [bmpA] + FPL18_05945 [nupC] + FPL18_05955 [nupA] + FPL18_05950 [nupB] (relation type not given).
* Zinc cation is linked to the complex of FPL18_06085 [znuC] + FPL18_06090 [znuB] + FPL18_06075 [znuA] (relation type not given).

## Genes
* FPL18_00610: sulfate ABC transporter substrate-binding protein [K02048]
* FPL18_08430: sulfate ABC transporter substrate-binding protein [K23163]
* cysT (FPL18_00620): sulfate ABC transporter permease subunit CysT [K02046]
* cysW (FPL18_00625): sulfate ABC transporter permease subunit CysW [K02047]
* FPL18_00630: sulfate ABC transporter ATP-binding protein [K02045; EC 7.3.2.3]
* tauA (FPL18_01110): taurine ABC transporter substrate-binding protein [K15551]
* tauC (FPL18_01100): taurine ABC transporter permease TauC [K15552]
* FPL18_01105: ATP-binding cassette domain-containing protein [K10831; EC 7.6.2.7]
* FPL18_01160: nitrate ABC transporter substrate-binding protein [K15553]
* FPL18_06720: sulfonate ABC transporter substrate-binding protein [K15553]
* FPL18_06725: aliphatic sulfonate ABC transporter substrate-binding protein [K15553]
* FPL18_18310: aliphatic sulfonate ABC transporter substrate-binding protein [K15553]
* FPL18_18765: TetR family transcriptional regulator [K15553]
* FPL18_01165: ABC transporter permease [K15554]
* ssuC (FPL18_06735): aliphatic sulfonate ABC transporter permease SsuC [K15554]
* FPL18_18315: ABC transporter permease [K15554]
* FPL18_18750: ABC transporter permease [K15554]
* FPL18_18755: ABC transporter permease [K15554]
* FPL18_01170: ABC transporter ATP-binding protein [K15555; EC 7.6.2.14]
* FPL18_06740: ATP-binding cassette domain-containing protein [K15555; EC 7.6.2.14]
* FPL18_18715: ABC transporter ATP-binding protein [K15555; EC 7.6.2.14]
* modA (FPL18_01205): molybdate ABC transporter substrate-binding protein [K02020]
* FPL18_01895: ABC transporter substrate-binding protein [K02020]
* modB (FPL18_01200): molybdate ABC transporter permease subunit [K02018]
* FPL18_01195: ATP-binding cassette domain-containing protein [K02017; EC 7.3.2.5]
* FPL18_09025: ABC transporter substrate-binding protein [K07323]
* FPL18_09020: outer membrane lipid asymmetry maintenance protein MlaD [K02067]
* mlaE (FPL18_09015): lipid asymmetry maintenance ABC transporter permease subunit MlaE [K02066]
* FPL18_09030: STAS domain-containing protein [K07122]
* FPL18_09010: ABC transporter ATP-binding protein [K02065]
* FPL18_05990: BMP family ABC transporter substrate-binding protein [K07335]
* FPL18_05950: ABC transporter permease [K23535]
* FPL18_05945: ABC transporter permease [K23536]
* FPL18_05955: ABC transporter ATP-binding protein [K23537]
* FPL18_12225: phosphonate ABC transporter substrate-binding protein [K02040]
* pstC (FPL18_12230): phosphate ABC transporter permease subunit PstC [K02037]
* pstA (FPL18_12235): phosphate ABC transporter permease PstA [K02038]
* FPL18_12240: phosphate ABC transporter ATP-binding protein [K02036; EC 7.3.2.1]
* FPL18_11130: amino acid ABC transporter substrate-binding protein [K10001]
* FPL18_11120: ABC transporter permease subunit [K10002]
* FPL18_11125: amino acid ABC transporter permease [K10003]
* FPL18_11115: amino acid ABC transporter ATP-binding protein [K10004; EC 7.4.2.1]
* FPL18_00445: NLPA lipoprotein [K02073]
* FPL18_14595: methionine transporter [K02073]
* FPL18_00455: ABC transporter permease [K02072]
* FPL18_14585: ABC transporter permease [K02072]
* FPL18_00450: ATP-binding cassette domain-containing protein [K02071]
* FPL18_14590: ATP-binding cassette domain-containing protein [K02071]
* urtA (FPL18_07625): urea ABC transporter substrate-binding protein [K11959]
* urtB (FPL18_07630): urea ABC transporter permease subunit UrtB [K11960]
* urtC (FPL18_07635): urea ABC transporter permease subunit UrtC [K11961]
* urtD (FPL18_07640): urea ABC transporter ATP-binding protein UrtD [K11962]
* urtE (FPL18_07645): urea ABC transporter ATP-binding subunit UrtE [K11963]
* FPL18_12550: ABC transporter substrate-binding protein [K13893]
* yejB (FPL18_12555): microcin C ABC transporter permease YejB [K13894]
* FPL18_12560: ABC transporter permease [K13895]
* FPL18_12565: ABC transporter ATP-binding protein [K13896]
* FPL18_06075: zinc ABC transporter substrate-binding protein [K09815]
* FPL18_06090: metal ABC transporter permease [K09816]
* FPL18_06085: metal ABC transporter ATP-binding protein [K09817; EC 7.2.2.20]
* FPL18_06415: capsule biosynthesis protein [K10107]
* FPL18_06425: ABC transporter permease [K09688]
* FPL18_06420: ABC transporter ATP-binding protein [K09689; EC 7.6.2.12]
* FPL18_00890: lipoprotein-releasing ABC transporter permease subunit [K09808]
* FPL18_00900: lipoprotein-releasing ABC transporter permease subunit [K09808]
* lolD (FPL18_00895): lipoprotein-releasing ABC transporter ATP-binding protein LolD [K09810; EC 7.6.2.-]
* lptF (FPL18_05595): LPS export ABC transporter permease LptF [K07091]
* lptG (FPL18_05590): LPS export ABC transporter permease LptG [K11720]
* lptB (FPL18_13020): LPS export ABC transporter ATP-binding protein [K06861; EC 7.5.2.5]
* FPL18_01735: ABC transporter ATP-binding protein [K14698; EC 7.-.-.-]
* FPL18_01730: ABC transporter ATP-binding protein [K14699; EC 7.-.-.-]
* msbA (FPL18_17845): lipid A export permease/ATP-binding protein MsbA [K11085; EC 7.5.2.6]
* FPL18_14905: ABC transporter ATP-binding protein [K18893]
* FPL18_13030: type I secretion system permease/ATPase [K12541]
* macB (FPL18_04110): MacB family efflux pump subunit [K05685; EC 7.6.2.-]
